Type IV secretion system in Changchengzhania lutea SM1355

Genome GCF_006974145.1 (Bacteroidota); 2 of 18 orthologous groups present.

- VirB4, Type IV secretion system ATPase VirB4 (COG3451): FAF07_RS05205 (WP_142784106.1, 800 aa)
- VirD4, Type IV secretion/DNA transfer system ATPase VirD4/TraG/TraD (COG3505): FAF07_RS03195 (WP_246067760.1, 530 aa), FAF07_RS05250 (WP_142784113.1, 531 aa)
Not found in this genome: VirB1 (COG6031), VirB2 (COG3838), VirB3 (COG3702), VirB5 (COG6032), VirB6 (COG3704), VirB7 (COG6033), VirB8 (COG3736), VirB9 (COG3504), VirB10 (COG2948), VirB11 (COG0630), VirD2 (COG3843), VirJ (COG3946), TraF (COG4959), TrbD (COG5268), TrbF (COG3701), TrbL (COG3846)
